Organism: Insolitispirillum peregrinum. Proteins placed by automatic annotation (unreviewed entries).

Sub-pathway: cob(II)yrinate a,c-diamide from sirohydrochlorin (anaerobic route)
Step 6 of 10: cobalt-precorrin-5B (C(1))-methyltransferase (EC 2.1.1.195). Genes: cbiD (SAMN05421779_11163, A0A1N7Q7K1)
  Co-precorrin-5B + S-adenosyl-L-methionine = Co-precorrin-6A + S-adenosyl-L-homocysteine [RHEA:26285]
Step 10 of 10: cobyrinate a,c-diamide synthase (glutamine-hydrolyzing) (EC 6.3.5.11). Genes: cbiA (SAMN05421779_104315, A0A1N7MS36)
  cob(II)yrinate + 2 L-glutamine + 2 ATP + 2 H2O = cob(II)yrinate a,c diamide + 2 L-glutamate + 2 ADP + 2 phosphate + 2 H(+) [RHEA:26289]

Sub-pathway: adenosylcobalamin from cob(II)yrinate a,c-diamide
Step 2 of 7: corrinoid adenosyltransferase (EC 2.5.1.17). Genes: SAMN05421779_1029 (A0A1N7J9V4)
  2 cob(II)yrinate a,c diamide + reduced [electron-transfer flavoprotein] + 2 ATP = 2 adenosylcob(III)yrinate a,c-diamide + 2 triphosphate + oxidized [electron-transfer flavoprotein] + 3 H(+) [RHEA:11528]
  2 cob(II)alamin + reduced [electron-transfer flavoprotein] + 2 ATP = 2 adenosylcob(III)alamin + 2 triphosphate + oxidized [electron-transfer flavoprotein] + 3 H(+) [RHEA:28671]
Step 2 of 7: corrinoid adenosyltransferase (EC 2.5.1.17). Genes: SAMN05421779_102203 (A0A1N7JFI7)
  2 cob(II)alamin + reduced [electron-transfer flavoprotein] + 2 ATP = 2 adenosylcob(III)alamin + 2 triphosphate + oxidized [electron-transfer flavoprotein] + 3 H(+) [RHEA:28671]
  2 cob(II)yrinate a,c diamide + reduced [electron-transfer flavoprotein] + 2 ATP = 2 adenosylcob(III)yrinate a,c-diamide + 2 triphosphate + oxidized [electron-transfer flavoprotein] + 3 H(+) [RHEA:11528]
Step 5 of 7: adenosylcobinamide-phosphate guanylyltransferase (EC 2.7.7.62); adenosylcobinamide kinase (EC 2.7.1.156). Genes: SAMN05421779_102206 (A0A1N7JFY6)
  adenosylcob(III)inamide phosphate + GTP + H(+) = adenosylcob(III)inamide-GDP + diphosphate [RHEA:22712]
  adenosylcob(III)inamide + ATP = adenosylcob(III)inamide phosphate + ADP + H(+) [RHEA:15769]
  adenosylcob(III)inamide + GTP = adenosylcob(III)inamide phosphate + GDP + H(+) [RHEA:15765]
Step 7 of 7: adenosylcobinamide-GDP ribazoletransferase (EC 2.7.8.26). Genes: cobS (SAMN05421779_102208, A0A1N7JFU7)
  alpha-ribazole 5'-phosphate + adenosylcob(III)inamide-GDP = adenosylcob(III)alamin 5'-phosphate + GMP + H(+) [RHEA:23560]
  alpha-ribazole + adenosylcob(III)inamide-GDP = adenosylcob(III)alamin + GMP + H(+) [RHEA:16049]

Not placed at a step:
Other members. Genes: SAMN05421779_102196 (A0A1N7JFD8), SAMN05421779_102197 (A0A1N7JFF2), SAMN05421779_102198 (A0A1N7JFG2), SAMN05421779_102190 (A0A1N7JFG4), cobD (SAMN05421779_102200, A0A1N7JFK4), cobQ (SAMN05421779_102201, A0A1N7JFM4), SAMN05421779_10431 (A0A1N7MCU7), SAMN05421779_105384 (A0A1N7NUZ7), SAMN05421779_105383 (A0A1N7NV87), SAMN05421779_105385 (A0A1N7NV89), SAMN05421779_105382 (A0A1N7NVC9)

Pathway: adenosylcobalamin biosynthesis (cofactor biosynthesis) in Insolitispirillum peregrinum.
